Pathway: Galactose metabolism - Phytobacter ursingii
KEGG pathway kin00052
Organism: Phytobacter ursingii (Prokaryotes > Bacteria > Enterobacteria > Phytobacter)
Derived from the reference map by orthology, which does not show that the pathway is active here.
Class: Metabolism > Carbohydrate metabolism

Galactose degradation, Leloir pathway, galactose => alpha-D-glucose-1P (module M00632, complete in this genome)
1) D-Galactose <=> alpha-D-Galactose (R10619, EC 5.1.3.3). Catalysed by aldose 1-epimerase: AB182_05820, galM (AB182_17475), AB182_24935.
2) alpha-D-Galactose => alpha-D-Galactose 1-phosphate. ATP + alpha-D-Galactose <=> ADP + alpha-D-Galactose 1-phosphate (R01092, EC 2.7.1.6). Catalysed by galactokinase: AB182_17470, AB182_11030.
3) alpha-D-Galactose 1-phosphate + UDP-glucose <=> UDP-alpha-D-galactose + D-Glucose 1-phosphate. UDP-glucose + alpha-D-Galactose 1-phosphate <=> D-Glucose 1-phosphate + UDP-alpha-D-galactose (R00955, EC 2.7.7.12). Catalysed by UDPglucose--hexose-1-phosphate uridylyltransferase: AB182_17465, AB182_11035.
4) UDP-alpha-D-galactose <=> UDP-glucose. UDP-glucose <=> UDP-alpha-D-galactose (R00291, EC 5.1.3.2). Catalysed by UDP-glucose 4-epimerase: AB182_17460, AB182_07940.

Galactonate degradation, De Ley-Doudoroff pathway, galactonate => glycerate-3P (module M00552, complete in this genome)
1) D-Galactonate => 2-Dehydro-3-deoxy-D-galactonate. D-Galactonate <=> 2-Dehydro-3-deoxy-D-galactonate + H2O (R03033, EC 4.2.1.6). Catalysed by galactonate dehydratase: AB182_25335.
2) 2-Dehydro-3-deoxy-D-galactonate => 2-Dehydro-3-deoxy-6-phospho-D-galactonate. ATP + 2-Dehydro-3-deoxy-D-galactonate <=> ADP + 2-Dehydro-3-deoxy-6-phospho-D-galactonate (R03387, EC 2.7.1.58). Catalysed by 2-dehydro-3-deoxygalactonokinase: AB182_25325.
3) 2-Dehydro-3-deoxy-6-phospho-D-galactonate => D-Glyceraldehyde 3-phosphate. 2-Dehydro-3-deoxy-6-phospho-D-galactonate <=> Pyruvate + D-Glyceraldehyde 3-phosphate (R01064, EC 4.1.2.21). Catalysed by 2-dehydro-3-deoxyphosphogalactonate aldolase: AB182_25330.
4) D-Glyceraldehyde 3-phosphate => 3-Phospho-D-glyceroyl phosphate. D-Glyceraldehyde 3-phosphate + Orthophosphate + NAD+ <=> 3-Phospho-D-glyceroyl phosphate + NADH + H+ (R01061, EC 1.2.1.12). Catalysed by glyceraldehyde 3-phosphate dehydrogenase (phosphorylating): AB182_09920, AB182_12160, AB182_12755.
5) 3-Phospho-D-glyceroyl phosphate => 3-Phospho-D-glycerate. ATP + 3-Phospho-D-glycerate <=> ADP + 3-Phospho-D-glyceroyl phosphate (R01512, EC 2.7.2.3). Catalysed by phosphoglycerate kinase: AB182_03720.

Further reactions
  D-Tagatose 6-phosphate <=> D-Tagatose 1,6-bisphosphate. D-Tagatose 6-phosphate + ATP <=> D-Tagatose 1,6-bisphosphate + ADP (R03236, EC 2.7.1.11). Catalysed by 6-phosphofructokinase 1: AB182_24645, AB182_24830; 6-phosphofructokinase 2: AB182_10230.
  D-Tagatose 1,6-bisphosphate <=> Glycerone phosphate + D-Glyceraldehyde 3-phosphate (R01069, EC 4.1.2.40). Catalysed by tagatose 1,6-diphosphate aldolase GatY/KbaY: kbaY (AB182_28615); D-tagatose-1,6-bisphosphate aldolase subunit GatZ/KbaZ: AB182_28630.
  D-Tagatose 6-phosphate <=> D-Tagatose 1,6-bisphosphate. CTP + D-Tagatose 6-phosphate <=> CDP + D-Tagatose 1,6-bisphosphate (R03237, EC 2.7.1.11). Catalysed by 6-phosphofructokinase 1: AB182_24645, AB182_24830; 6-phosphofructokinase 2: AB182_10230.
  D-Tagatose 6-phosphate <=> D-Tagatose 1,6-bisphosphate. UTP + D-Tagatose 6-phosphate <=> UDP + D-Tagatose 1,6-bisphosphate (R03238, EC 2.7.1.11). Catalysed by 6-phosphofructokinase 1: AB182_24645, AB182_24830; 6-phosphofructokinase 2: AB182_10230.
  D-Tagatose 6-phosphate <=> D-Tagatose 1,6-bisphosphate. ITP + D-Tagatose 6-phosphate <=> IDP + D-Tagatose 1,6-bisphosphate (R03239, EC 2.7.1.11). Catalysed by 6-phosphofructokinase 1: AB182_24645, AB182_24830; 6-phosphofructokinase 2: AB182_10230.
  Lactose => alpha-D-Glucose + D-Galactose. Lactose + H2O <=> alpha-D-Glucose + D-Galactose (R01678, EC 3.2.1.23). Catalysed by beta-galactosidase: lacZ (AB182_19645), lacZ (AB182_01845).
  alpha-D-Glucose <=> alpha-D-Glucose 6-phosphate. ATP + alpha-D-Glucose <=> ADP + alpha-D-Glucose 6-phosphate (R01786, EC 2.7.1.2). Catalysed by glucokinase: glk (AB182_06445).
  Galactan => D-Galactose. Galactan + H2O <=> D-Galactose + Galactan (R01105, EC 3.2.1.23). Catalysed by beta-galactosidase: lacZ; beta-galactosidase: AB182_11065.
  Sucrose => D-Glucose + D-Fructose. Sucrose + H2O <=> D-Fructose + D-Glucose (R00801, EC 3.2.1.20, 3.2.1.26). Catalysed by alpha-glucosidase: AB182_17085, AB182_19965; beta-fructofuranosidase: AB182_14630, AB182_14640, AB182_13645, AB182_29460.
  Raffinose => Melibiose. Raffinose + H2O <=> Melibiose + D-Fructose (R02410, EC 3.2.1.26). Catalysed by beta-fructofuranosidase: AB182_14630, AB182_14640, AB182_13645, AB182_29460.
  Stachyose => D-Gal alpha 1->6D-Gal alpha 1->6D-Glucose. Stachyose + H2O <=> D-Gal alpha 1->6D-Gal alpha 1->6D-Glucose + D-Fructose (R03635, EC 3.2.1.26). Catalysed by beta-fructofuranosidase: AB182_14630, AB182_14640, AB182_13645, AB182_29460.
  D-Glucose 1-phosphate <=> UDP-glucose. UTP + D-Glucose 1-phosphate <=> Diphosphate + UDP-glucose (R00289, EC 2.7.7.9). Catalysed by UTP--glucose-1-phosphate uridylyltransferase: AB182_07890, AB182_04115, AB182_13315.
  D-Glucose 1-phosphate <=> alpha-D-Glucose 6-phosphate (R00959, EC 5.4.2.2). Catalysed by phosphoglucomutase: AB182_17710.
  N-Acetyl-D-galactosamine => N-Acetyl-D-galactosamine 6-phosphate. N-Acetyl-D-galactosamine + Protein N(pi)-phospho-L-histidine <=> N-Acetyl-D-galactosamine 6-phosphate + Protein histidine (R08366, EC 2.7.1.-). Catalysed by N-acetylgalactosamine PTS system EIIA component: AB182_28625.
  D-Galactosamine 6-phosphate => D-Tagatose 6-phosphate. D-Galactosamine 6-phosphate + H2O <=> D-Tagatose 6-phosphate + Ammonia (R08365, EC 3.5.99.-). Catalysed by D-galactosamine 6-phosphate deaminase/isomerase: AB182_28620.
  D-Galactosamine => D-Galactosamine 6-phosphate. D-Galactosamine + Protein N(pi)-phospho-L-histidine <=> D-Galactosamine 6-phosphate + Protein histidine (R08367, EC 2.7.1.-). Catalysed by N-acetylgalactosamine PTS system EIIA component: AB182_28625; galactosamine PTS system EIIB component: AB182_28610; galactosamine PTS system EIIC component: AB182_28605; galactosamine PTS system EIID component: AB182_28600.

Modules complete in this genome
  Galactonate degradation, De Ley-Doudoroff pathway, galactonate => glycerate-3P (M00552)
  Galactose degradation, Leloir pathway, galactose => alpha-D-glucose-1P (M00632)
  UDP-Gal biosynthesis, Gal => UDP-Gal (M00554)
